Pathway: Pyruvate metabolism - Rhipicephalus microplus (southern cattle tick)
KEGG pathway rmp00620
Organism: Rhipicephalus microplus (southern cattle tick) (Eukaryotes > Animals > other Arthropods > Chelicerates)
The steps and any description are KEGG's general ones. This genome's genes are matched to them by orthology.
Class: Metabolism > Carbohydrate metabolism

## Pyruvate oxidation, pyruvate => acetyl-CoA (module M00307, complete in this genome)
1) Pyruvate + Thiamin diphosphate => 2-(alpha-Hydroxyethyl)thiamine diphosphate. Pyruvate + Thiamin diphosphate <=> 2-(alpha-Hydroxyethyl)thiamine diphosphate + CO2 (R00014, EC 1.2.4.1). Catalysed by pyruvate dehydrogenase E1 component subunit alpha: 119174428; pyruvate dehydrogenase E1 component subunit beta: Pdhb (119176879).
2) 2-(alpha-Hydroxyethyl)thiamine diphosphate + Enzyme N6-(lipoyl)lysine <=> [Dihydrolipoyllysine-residue acetyltransferase] S-acetyldihydrolipoyllysine + Thiamin diphosphate (R03270, EC 1.2.4.1). Catalysed by pyruvate dehydrogenase E1 component subunit alpha: 119174428; pyruvate dehydrogenase E1 component subunit beta: Pdhb.
3) [Dihydrolipoyllysine-residue acetyltransferase] S-acetyldihydrolipoyllysine <=> Acetyl-CoA + Enzyme N6-(dihydrolipoyl)lysine. Acetyl-CoA + Enzyme N6-(dihydrolipoyl)lysine <=> CoA + [Dihydrolipoyllysine-residue acetyltransferase] S-acetyldihydrolipoyllysine (R02569, EC 2.3.1.12). Catalysed by pyruvate dehydrogenase E2 component (dihydrolipoyllysine-residue acetyltransferase): muc (119170518).
  Alternative to steps 1-3: Pyruvate => Acetyl-CoA. Pyruvate + CoA + NAD+ <=> Acetyl-CoA + CO2 + NADH + H+ (R00209, EC 1.2.1.104). Catalysed by pyruvate dehydrogenase E1 component subunit alpha: 119174428; pyruvate dehydrogenase E1 component subunit beta: Pdhb; dihydrolipoyl dehydrogenase: 119173917; pyruvate dehydrogenase E2 component (dihydrolipoyllysine-residue acetyltransferase): muc.
4) Enzyme N6-(dihydrolipoyl)lysine <=> Enzyme N6-(lipoyl)lysine. Enzyme N6-(dihydrolipoyl)lysine + NAD+ <=> Enzyme N6-(lipoyl)lysine + NADH + H+ (R07618, EC 1.8.1.4). Catalysed by dihydrolipoyl dehydrogenase: 119173917.

## Further reactions
  (S)-Malate <=> Pyruvate + CO2. (S)-Malate + NADP+ <=> Pyruvate + CO2 + NADPH + H+ (R00216, EC 1.1.1.40). Catalysed by malate dehydrogenase (oxaloacetate-decarboxylating)(NADP+): 119174261.
  Oxaloacetate <=> (S)-Malate. (S)-Malate + NAD+ <=> Oxaloacetate + NADH + H+ (R00342, EC 1.1.1.37). Catalysed by malate dehydrogenase: 119172800, 119172801, Mdh1 (119167280), 119168412; malate dehydrogenase: Mdh2 (119172964).
  Phosphoenolpyruvate => Pyruvate. ATP + Pyruvate <=> ADP + Phosphoenolpyruvate (R00200, EC 2.7.1.40). Catalysed by pyruvate kinase: 119172236.
  Acetyl phosphate => Acetate. Acetyl phosphate + H2O <=> Acetate + Orthophosphate (R00317, EC 3.6.1.7). Catalysed by acylphosphatase: 119186161.
  Acetate <=> Acetyl adenylate. ATP + Acetate <=> Diphosphate + Acetyl adenylate (R00316, EC 6.2.1.1). Catalysed by acetyl-CoA synthetase: 119159414, AcCoAS (119163340).
  Acetyl adenylate <=> Acetyl-CoA. Acetyl adenylate + CoA <=> AMP + Acetyl-CoA (R00236, EC 6.2.1.1). Catalysed by acetyl-CoA synthetase: 119159414, AcCoAS.
  Acetyl-CoA => Acetoacetyl-CoA. 2 Acetyl-CoA <=> CoA + Acetoacetyl-CoA (R00238, EC 2.3.1.9). Catalysed by acetyl-CoA C-acetyltransferase: 119180746, Acat1 (119174488).
  Pyruvate => Oxaloacetate. ATP + Pyruvate + HCO3- <=> ADP + Orthophosphate + Oxaloacetate (R00344, EC 6.4.1.1). Catalysed by pyruvate carboxylase: PCB (119166892).
  Acetyl-CoA => Malonyl-CoA. ATP + Acetyl-CoA + HCO3- <=> ADP + Orthophosphate + Malonyl-CoA (R00742, EC 6.4.1.2). Catalysed by acetyl-CoA carboxylase / biotin carboxylase 1: ACC (119164092).
  (R)-Lactate => Pyruvate. (R)-Lactate + 2 Ferricytochrome c <=> Pyruvate + 2 Ferrocytochrome c + 2 H+ (R00197, EC 1.1.2.4). Catalysed by D-lactate dehydrogenase (cytochrome): 119170780, 119182086.
  Phosphoenolpyruvate => Pyruvate. Nucleoside triphosphate + Pyruvate <=> NDP + Phosphoenolpyruvate (R02320, EC 2.7.1.40). Catalysed by pyruvate kinase: 119172236.
  Oxaloacetate <=> Phosphoenolpyruvate. GTP + Oxaloacetate <=> GDP + Phosphoenolpyruvate + CO2 (R00431, EC 4.1.1.32). Catalysed by phosphoenolpyruvate carboxykinase (GTP): 119176912, 119177078.
  Oxaloacetate <=> Phosphoenolpyruvate. ITP + Oxaloacetate <=> IDP + Phosphoenolpyruvate + CO2 (R00726, EC 4.1.1.32). Catalysed by phosphoenolpyruvate carboxykinase (GTP): 119176912, 119177078.
  (S)-Malate <=> Fumarate. (S)-Malate <=> Fumarate + H2O (R01082, EC 4.2.1.2). Catalysed by fumarate hydratase, class II: 119167516.
  Acetaldehyde <=> Acetate. Acetaldehyde + NAD+ + H2O <=> Acetate + NADH + H+ (R00710, EC 1.2.1.3). Catalysed by aldehyde dehydrogenase (NAD+): 119159477, 119187157, 119187513, 119163921, 119163944, 119169147; aldehyde dehydrogenase family 7 member A1: Aldh7A1 (119184540).
  Ethanol <=> Acetaldehyde. Ethanol + NAD+ <=> Acetaldehyde + NADH + H+ (R00754, EC 1.1.1.1). Catalysed by S-(hydroxymethyl)glutathione dehydrogenase / alcohol dehydrogenase: Fdh (119161286), 119162091.
  (R)-S-Lactoylglutathione => (R)-Lactate. (R)-S-Lactoylglutathione + H2O <=> Glutathione + (R)-Lactate (R01736, EC 3.1.2.6). Catalysed by hydroxyacylglutathione hydrolase: tzn (119179627).
  (R)-Lactaldehyde <=> Methylglyoxal. (R)-Lactaldehyde + NAD+ <=> Methylglyoxal + NADH + H+ (R02527, EC 1.1.1.79). Catalysed by glyoxylate/hydroxypyruvate reductase: 119161348, 119167003.
  (R)-S-Lactoylglutathione <=> Methylglyoxal. (R)-S-Lactoylglutathione <=> Glutathione + Methylglyoxal (R02530, EC 4.4.1.5). Catalysed by lactoylglutathione lyase: Glo1 (119166836).

## Other genes on the map
  119172465: pyruvate dehydrogenase protein X component-like [K13997]

## Modules complete in this genome
  Pyruvate oxidation, pyruvate => acetyl-CoA (M00307)
